One subsystem of EMBL GEMs Desulfopila aestuarii DSM 18488, a genome-scale metabolic model of Desulfopila aestuarii DSM 18488: 4 reactions and 4 genes.
The model file names no subsystems; reactions are grouped by the subsystem or pathway that their identifiers have in BiGG, VMH, KEGG or MetaCyc, so a group may be only a fragment of its pathway.

reaction | equation | compartment | EC | gene rule | PMID
Benzoylsuccinyl-CoA thiolase | CoA + 4 H+ + O-Succinylbenzoyl-CoA <-> Succinyl-CoA + Benzoyl-CoA | cytosol | - | - | -
Succinyl:benzoate CoA transferase | 4 H+ + Succinyl-CoA + Benzoate <-> Succinate + Benzoyl-CoA | cytosol | - | WP_073611974.1 | -
Succinyl:4-hydroxybenzoate CoA transferase | 4-Hydroxybenzoate + Succinyl-CoA <-> Succinate + 4 hydroxybenoyl CoA | cytosol | - | WP_073611974.1 | -
4-hydroxybenzoylCoA reducatse | 6 H+ + 4 hydroxybenoyl CoA + Ferredoxin (reduced form 4:2) -> H2O + Benzoyl-CoA + Ferredoxin (oxidized form 4:2) | cytosol | - | WP_073613968.1 and WP_073613969.1 and WP_073614013.1 | -

Subsystem: Aromatic Compound degradation